A KEGG organism pathway
Organism: Nocardioides rotundus (Prokaryotes > Bacteria > Actinomycetota > Nocardioides)
Projected from a reference pathway through KEGG orthologs, so not all of it need apply to this organism.
Only part of this genome's gene assignments is listed here.

## Reactions
  L-Methionine => S-Adenosyl-L-methionine. Orthophosphate + Diphosphate + S-Adenosyl-L-methionine <=> ATP + L-Methionine + H2O (R00177, EC 2.5.1.6). Catalysed by S-adenosylmethionine synthetase: metK (K8W59_07660).
  cis-beta-D-Glucosyl-2-hydroxycinnamate => cis-2-Hydroxycinnamate. cis-beta-D-Glucosyl-2-hydroxycinnamate + H2O <=> cis-2-Hydroxycinnamate + D-Glucose (R04998, EC 3.2.1.21). Catalysed by beta-glucosidase: K8W59_00625.

Name of this pathway: Biosynthesis of various plant secondary metabolites - Nocardioides rotundus
KEGG pathway nro00999
Class: Metabolism > Biosynthesis of other secondary metabolites
